Pathway: Sulfur relay system - Heterocephalus glaber (naked mole-rat)
KEGG pathway hgl04122
Organism: Heterocephalus glaber (naked mole-rat) (Eukaryotes > Animals > Mammals > Rodents)
Projected from a reference pathway through KEGG orthologs, so not all of it need apply to this organism.
Class: Genetic Information Processing > Folding, sorting and degradation

Interactions and regulation (reference wiring, genes placed by orthology):
  Nfs1 activates Mpst/Tst.
  Mpst/Tst activates Mocs3.
  Ctu1/LOC101701247 activates Ctu2.
  Nfs1 activates Mocs3.
  Urm1 activates Mocs3.
  Mocs2/101697470 [MOCS2B] binds Mocs3.

Genes:
  Mpst (101697451): mercaptopyruvate sulfurtransferase [K01011; EC 2.8.1.1, 2.8.1.2]
  Tst (101698078): thiosulfate sulfurtransferase [K01011; EC 2.8.1.1, 2.8.1.2]
  101697470: molybdopterin synthase catalytic subunit [K03635; EC 2.8.1.12]
  Mocs2 (101701123): molybdenum cofactor synthesis 2 [K03635; EC 2.8.1.12]
  Nfs1 (101724186): NFS1, cysteine desulfurase [K04487; EC 2.8.1.7]
  Mocs3 (101722943): molybdenum cofactor synthesis 3 [K11996; EC 2.7.7.80, 2.8.1.11]
  Urm1 (101726149): ubiquitin related modifier 1 [K12161]
  LOC101701247 (101701247): cytoplasmic tRNA 2-thiolation protein 1-like [K14168; EC 2.7.7.-]
  Ctu1 (101704084): cytosolic thiouridylase subunit 1 [K14168; EC 2.7.7.-]
  Ctu2 (101715059): cytosolic thiouridylase subunit 2 [K14169]
